Heme biosynthesis in Gracilibacillus salitolerans SCU50

Genome GCF_009650095.1 (Bacilli); 12 of 14 orthologous groups present.

- GlnS, Glutamyl-tRNA synthetase (COG0008; EC 6.1.1.17): GI584_RS00805 (WP_100362646.1, 488 aa)
- HemA, Glutamyl-tRNA reductase (COG0373; EC 1.2.1.70): GI584_RS14590 (WP_153791667.1, 455 aa)
- HemL, Glutamate-1-semialdehyde aminotransferase (COG0001; EC 5.4.3.8): GI584_RS05010 (WP_153790468.1, 429 aa), GI584_RS14565 (WP_153791664.1, 428 aa)
- HemB, Delta-aminolevulinic acid dehydratase (porphobilinogen synthase) (COG0113; EC 4.2.1.24): GI584_RS14570 (WP_100360025.1, 326 aa)
- HemC, Porphobilinogen deaminase (COG0181; EC 2.5.1.61): GI584_RS14580 (WP_153791666.1, 310 aa)
- HemD, Uroporphyrinogen-III synthase (COG1587; EC 4.2.1.75): GI584_RS14575 (WP_153791665.1, 254 aa)
- HemE, Uroporphyrinogen-III decarboxylase (COG0407; EC 4.1.1.37): GI584_RS17320 (WP_100359540.1, 343 aa)
- HemN, Coproporphyrinogen III oxidase, SAM-dependent (COG0635; EC 1.3.98.3): GI584_RS13450 (WP_100360177.1, 380 aa)
- FldA, Protoporphyrinogen IX dehydrogenase (menaquionone) (COG0716; EC 1.3.5.3): GI584_RS07005 (WP_100362525.1, 147 aa)
- HemY, Protoporphyrinogen IX oxidase (COG1232; EC 1.3.3.4): GI584_RS17310 (WP_153791996.1, 465 aa)
- HemH, Protoheme ferro-lyase (ferrochelatase) (COG0276; EC 4.99.1.1): GI584_RS17315 (WP_153791997.1, 311 aa)
- CysG2, Siroheme synthase (precorrin-2 oxidase/ferrochelatase domain) (COG1648; EC 1.3.1.76): GI584_RS09920 (WP_157801877.1, 207 aa)
Not found in this genome: HemF (COG0408), HemJ (COG1981)
